Lipopolysaccharide biosynthesis in Paraburkholderia fungorum
Subsystem of Paraburkholderia_fungorum_MAG_03_testmultiplegenomes (TheMEMOLab/SalmonMicrobialGenomeAtlas_SMGA), a genome-scale metabolic model of Paraburkholderia fungorum. It holds 30 reactions and 14 genes.

reaction | equation | compartment | EC | gene rule | PMID
3-deoxy-D-manno-octulosonic-acid 8-phosphate synthease, reversible | D-Arabinose 5-phosphate + H2O + Phosphoenolpyruvate <=> 3-Deoxy-D-manno-octulosonate 8-phosphate + phosphate | cytosol | - | Paraburkholderia_fungorum_MAG_03__testmultiplegenomes.RAST.CDS.4073 or Paraburkholderia_fungorum_MAG_03__testmultiplegenomes.RAST.CDS.1760 | -
3-deoxy-manno-octulosonate-8-phosphatase | H2O + 3-Deoxy-D-manno-octulosonate 8-phosphate => 3-Deoxy-D-manno-2-octulosonate + phosphate | cytosol | 3.1.3.45 | Paraburkholderia_fungorum_MAG_03__testmultiplegenomes.RAST.CDS.4908 | -
3-deoxy-manno-octulosonate cytidylyltransferase | CTP + 3-Deoxy-D-manno-2-octulosonate => CMP-3-deoxy-D-manno-octulosonate + Diphosphate | cytosol | 2.7.7.38 | Paraburkholderia_fungorum_MAG_03__testmultiplegenomes.RAST.CDS.6194 | -
3-deoxy-D-manno-octulosonic acid transferase | CMP-3-deoxy-D-manno-octulosonate + KDO-lipid IV(A) <=> CMP + H+ + KDO(2)-lipid IV(A) | cytosol | - | - | -
Endotoxin Synthesis (lauroyl transferase) | Dodecanoyl-ACP (n-C12:0ACP) + KDO(2)-lipid IV(A) => acyl carrier protein + KDO(2)-lipid IV(A) with laurate | cytosol | 2.3.1.241 | Paraburkholderia_fungorum_MAG_03__testmultiplegenomes.RAST.CDS.163 | -
Endotoxin Synthesis (myristoyl transferase) | KDO(2)-lipid IV(A) with laurate + Myristoyl-ACP (n-C14:0ACP) => acyl carrier protein + KDO(2)-lipid (A) | cytosol | 2.3.1.243 | - | -
heptosyltransferase I (LPS core synthesis) | ADP-L-glycero-D-manno-heptose + KDO(2)-lipid (A) => ADP + H+ + heptosyl-kdo2-lipidA | cytosol | 2.4 | Paraburkholderia_fungorum_MAG_03__testmultiplegenomes.RAST.CDS.2159 | -
heptosyltransferase II (LPS core synthesis) | ADP-L-glycero-D-manno-heptose + heptosyl-kdo2-lipidA => ADP + H+ + heptosyl-heptosyl-kdo2-lipidA | cytosol | 2 | Paraburkholderia_fungorum_MAG_03__testmultiplegenomes.RAST.CDS.4627 | -
LPS heptose kinase I (LPS core synthesis) | ATP + heptosyl-heptosyl-kdo2-lipidA => ADP + H+ + phospho-heptosyl-heptosyl-kdo2-lipidA | cytosol | - | - | -
heptosyltransferase III (LPS core synthesis) | ADP-L-glycero-D-manno-heptose + phospho-heptosyl-heptosyl-kdo2-lipidA => ADP + H+ + heptosyl-phospho-heptosyl-heptosyl-kdo2-lipidA | cytosol | - | - | -
LPS heptose kinase II (LPS core synthesis) | ATP + heptosyl-phospho-heptosyl-heptosyl-kdo2-lipidA => ADP + H+ + phospho-heptosyl-phospho-heptosyl-heptosyl-kdo2-lipidA | cytosol | - | - | -
3-deoxy-D-manno-octulosonic acid transferase III (LPS core biosynthesis) | CMP-3-deoxy-D-manno-octulosonate + phospho-heptosyl-phospho-heptosyl-heptosyl-kdo2-lipidA => CMP + H+ + kdo-phospho-heptosyl-phospho-heptosyl-heptosyl-kdo2-lipidA | cytosol | - | - | -
rhamnosyltransferase I (LPS core biosynthesis) | dTDP-L-rhamnose + kdo-phospho-heptosyl-phospho-heptosyl-heptosyl-kdo2-lipidA => dTDP + H+ + inner core oligosaccharide lipid A (E coli) | cytosol | - | - | -
glucosyltransferase I (LPS core synthesis) | inner core oligosaccharide lipid A (E coli) + UDPglucose => glucosyl-inner core oligosaccharide lipid A + H+ + UDP | cytosol | - | - | -
galactosyltransferase I (LPS core synthesis) | glucosyl-inner core oligosaccharide lipid A + UDPglucose => galactosyl-glucosyl-inner core oligosaccharide lipid A + H+ + UDP | cytosol | - | - | -
glucosyltransferase II (LPS core synthesis) | galactosyl-glucosyl-inner core oligosaccharide lipid A + UDPglucose => glucosyl-galactosyl-glucosyl-inner core oligosaccharide lipid A + H+ + UDP | cytosol | - | - | -
glucosyltransferase III (LPS core synthesis) | glucosyl-galactosyl-glucosyl-inner core oligosaccharide lipid A + UDPglucose => glucosyl-glucosyl-galactosyl-glucosyl-inner core oligosaccharide lipid A + H+ + UDP | cytosol | - | - | -
heptosyltransferase IV (LPS core synthesis) | ADP-L-glycero-D-manno-heptose + glucosyl-glucosyl-galactosyl-glucosyl-inner core oligosaccharide lipid A => ADP + core oligosaccharide lipid A + H+ | cytosol | 2.4.1.56 | - | -
3-deoxy-D-manno-octulosonic acid transferase | CMP-3-deoxy-D-manno-octulosonate + 2,3,23-Tetrakis(beta-hydroxymyristoyl)-D-glucosaminyl-1,6-beta-D-glucosamine 1,4-bisphosphate => CMP + H+ + KDO-lipid IV(A) | cytosol | 2.4.99.12 | - | -
sedoheptulose 7-phosphate isomerase (reversible) | Sedoheptulose 7-phosphate <=> D-Glycero-D-manno-heptose 7-phosphate | cytosol | - | - | -
D-glycero-D-manno-heptose 7-phosphate kinase | ATP + D-Glycero-D-manno-heptose 7-phosphate => ADP + D-Glycero-D-manno-heptose 1,7-bisphosphate + H+ | cytosol | - | (Paraburkholderia_fungorum_MAG_03__testmultiplegenomes.RAST.CDS.5022 or Paraburkholderia_fungorum_MAG_03__testmultiplegenomes.RAST.CDS.3700) or (Paraburkholderia_fungorum_MAG_03__testmultiplegenomes.RAST.CDS.3700 or Paraburkholderia_fungorum_MAG_03__testmultiplegenomes.RAST.CDS.5022) | -
D-glycero-D-manno-heptose 1,7-bisphosphate phosphatase | D-Glycero-D-manno-heptose 1,7-bisphosphate + H2O => D-Glycero-D-manno-heptose 1-phosphate + phosphate | cytosol | - | - | -
D-glycero-D-manno-hepose 1-phosphate adenyltransferase | ATP + D-Glycero-D-manno-heptose 1-phosphate + H+ => ADP-D-glycero-D-manno-heptose + Diphosphate | cytosol | 2.7.7.70 | (Paraburkholderia_fungorum_MAG_03__testmultiplegenomes.RAST.CDS.5022 or Paraburkholderia_fungorum_MAG_03__testmultiplegenomes.RAST.CDS.3700) or (Paraburkholderia_fungorum_MAG_03__testmultiplegenomes.RAST.CDS.3700 or Paraburkholderia_fungorum_MAG_03__testmultiplegenomes.RAST.CDS.5022) | -
ADP-D-glycero-D-manno-heptose epimerase | ADP-D-glycero-D-manno-heptose => ADP-L-glycero-D-manno-heptose | cytosol | 5.1.3.20 | Paraburkholderia_fungorum_MAG_03__testmultiplegenomes.RAST.CDS.3701 | -
dTDP-4-dehydrorhamnose reductase, reversible | dTDP-4-dehydro-6-deoxy-L-mannose(2-) + H+ + NADPH <=> dTDP-L-rhamnose + NADP+ | cytosol | - | Paraburkholderia_fungorum_MAG_03__testmultiplegenomes.RAST.CDS.4586 | -
UDP-3-O-acetylglucosamine deacetylase | H2O + UDP-3-O-(3-hydroxytetradecanoyl)-N-acetylglucosamine => Acetate + UDP-3-O-(3-hydroxytetradecanoyl)-D-glucosamine | cytosol | 3.5.1.108 | Paraburkholderia_fungorum_MAG_03__testmultiplegenomes.RAST.CDS.308 | -
UDP-3-O-(3-hydroxymyristoyl)glucosamine acyltransferase | (R)-3-Hydroxytetradecanoyl-[acyl-carrier protein] + UDP-3-O-(3-hydroxytetradecanoyl)-D-glucosamine => acyl carrier protein + H+ + UDP-2,3-bis(3-hydroxytetradecanoyl)glucosamine | cytosol | 2.3.1.191 | - | -
Lipid A disaccaride synthase | 2,3-Bis(3-hydroxytetradecanoyl)-beta-D-glucosaminyl 1-phosphate + UDP-2,3-bis(3-hydroxytetradecanoyl)glucosamine => H+ + Lipid A Disaccharide + UDP | cytosol | 2.4.1.182 | - | -
Tetraacyldisaccharide 4kinase | ATP + Lipid A Disaccharide => ADP + H+ + 2,3,23-Tetrakis(beta-hydroxymyristoyl)-D-glucosaminyl-1,6-beta-D-glucosamine 1,4-bisphosphate | cytosol | 2.7.1.130 | Paraburkholderia_fungorum_MAG_03__testmultiplegenomes.RAST.CDS.6196 | -
UDP-sugar hydrolase | H2O + UDP-2,3-bis(3-hydroxytetradecanoyl)glucosamine => 2 H+ + 2,3-Bis(3-hydroxytetradecanoyl)-beta-D-glucosaminyl 1-phosphate + UMP | cytosol | 3.6.1.54 | Paraburkholderia_fungorum_MAG_03__testmultiplegenomes.RAST.CDS.1641 | -